One subsystem of EMBL GEMs Succinimonas amylolytica DSM 2873, a genome-scale metabolic model of Succinimonas amylolytica DSM 2873: 19 reactions and 21 genes.
The model file names no subsystems; reactions are grouped by the subsystem or pathway that their identifiers have in BiGG, VMH, KEGG or MetaCyc, so a group may be only a fragment of its pathway.

1. Alcohol dehydrogenase (ethanol, NADP), EC 1.1.1.1, 1.1.1.184, 1.1.1.2
   Ethanol + NADP+ ⇌ Acetaldehyde + H+ + NADPH  (cytosol)

2. Enolase, EC 4.2.1.11
   D-Glycerate 2-phosphate ⇌ H2O + Phosphoenolpyruvate  (cytosol)
   Genes: WP_019000885.1

3. Pyruvate kinase, EC 2.7.1.40
   ADP + H+ + Phosphoenolpyruvate → ATP + Pyruvate  (cytosol)
   Genes: WP_019001627.1 or WP_026297849.1 or WP_026297862.1

4. Phosphoglycerate mutase, EC 5.4.2.12
   D-Glycerate 2-phosphate ⇌ 3-Phospho-D-glycerate  (cytosol)
   Genes: WP_019000697.1 or WP_019002602.1

5. Phosphoglycerate kinase, EC 2.7.2.3
   3-Phospho-D-glycerate + ATP ⇌ 3-Phospho-D-glyceroyl phosphate + ADP  (cytosol)
   Genes: WP_019001005.1

6. Glyceraldehyde-3-phosphate dehydrogenase, EC 1.2.1.59
   Glyceraldehyde 3-phosphate + NAD+ + Phosphate ⇌ 3-Phospho-D-glyceroyl phosphate + H+ + NADH  (cytosol)
   Genes: WP_019001191.1

7. Fructose-bisphosphate aldolase, EC 4.1.2.13
   D-Fructose 1,6-bisphosphate ⇌ Dihydroxyacetone phosphate + Glyceraldehyde 3-phosphate  (cytosol)
   Genes: WP_026297748.1

8. Triose-phosphate isomerase, EC 5.3.1.1
   Dihydroxyacetone phosphate ⇌ Glyceraldehyde 3-phosphate  (cytosol)
   Genes: WP_026297864.1

9. Fructose-bisphosphatase, EC 3.1.3.11
   D-Fructose 1,6-bisphosphate + H2O → D-Fructose 6-phosphate + Phosphate  (cytosol)
   Genes: WP_019000695.1

10. Phosphofructokinase, EC 2.7.1.11
   ATP + D-Fructose 6-phosphate → ADP + D-Fructose 1,6-bisphosphate + H+  (cytosol)
   Genes: WP_026297863.1

11. Glucose-6-phosphate isomerase, EC 5.3.1.9
   D-Glucose 6-phosphate ⇌ D-Fructose 6-phosphate  (cytosol)
   Genes: WP_019000586.1

12. Glucose-6-phosphate phosphatase, EC 3.1.3.9
   D-Glucose 6-phosphate + H2O → D-Glucose + Phosphate  (cytosol)
   Genes: WP_019000973.1

13. Hexokinase (D-glucose:ATP), EC 2.7.1.2
   ATP + D-Glucose → ADP + D-Glucose 6-phosphate + H+  (cytosol)
   Genes: WP_019001768.1

14. 1,4-alpha-glucan branching enzyme (glycogen -> bglycogen), EC 2.4.1.18
   Glycogen → Branching glycogen  (cytosol)
   Genes: WP_019001193.1

15. Glycogen phosphorylase, EC 2.4.1.1
   Branching glycogen + Phosphate → D-Glucose 1-phosphate  (cytosol)
   Genes: WP_019002040.1

16. Glucose-1-phosphate adenylyltransferase, EC 2.7.7.27
   ATP + D-Glucose 1-phosphate + H+ → ADPglucose + Diphosphate  (cytosol)
   Genes: WP_019000247.1 or WP_019000417.1

17. Glycogen synthase (ADPGlc), EC 2.4.1.21
   ADPglucose → ADP + Glycogen + H+  (cytosol)
   Genes: WP_019000418.1

18. Glycogen phosphorylase
   Glycogen + Phosphate → D-Glucose 1-phosphate  (cytosol)
   Genes: WP_019001193.1 or WP_019002040.1

19. Glycogen debranching enzyme (bglycogen -> glycogen), EC 2.4.1.18
   Branching glycogen → Glycogen  (cytosol)
   Genes: WP_084761485.1

Subsystem: Glycolysis / Gluconeogenesis